Organism: Chroococcidiopsis thermalis PCC 7203. Proteins placed by automatic annotation (unreviewed entries).

Sub-pathway: acetyl-CoA from acetate
Step 1 of 2: acetate kinase (EC 2.7.2.1). Genes: ackA (Chro_0399, K9TVB6)
  acetate + ATP = acetyl phosphate + ADP [RHEA:11352]

Pathway: acetyl-CoA biosynthesis (metabolic intermediate biosynthesis) in Chroococcidiopsis thermalis PCC 7203.
